Glycogen biosynthesis in Streptococcus uberis 0140J

Class: Glycan biosynthesis. Proteins placed by automatic annotation (unreviewed entries).

Other members. Genes: glgB (SUB0661, B9DRS5)
